A KEGG organism pathway
Organism: Alicyclobacillus cycloheptanicus (Prokaryotes > Bacteria > Bacilli > Alicyclobacillus)
The steps and any description are KEGG's general ones. This genome's genes are matched to them by orthology.

## Reactions
Malonyl-CoA + Acyl-carrier protein => Malonyl-[acyl-carrier protein]. Malonyl-CoA + Acyl-carrier protein <=> CoA + Malonyl-[acyl-carrier protein] (R01626, EC 2.3.1.39). Catalysed by [acyl-carrier-protein] S-malonyltransferase: fabD (JI721_00665).
Apo-[acyl-carrier protein] => Acyl-carrier protein. CoA + Apo-[acyl-carrier protein] <=> Adenosine 3',5'-bisphosphate + Acyl-carrier protein (R01625, EC 2.7.8.7). Catalysed by holo-[acyl-carrier protein] synthase: acpS (JI721_04295).

## Other genes on the map
JI721_00655: acyl carrier protein [K02078]

This pathway is Mycolic acid biosynthesis - Alicyclobacillus cycloheptanicus.
KEGG pathway acyc00074
Class: Metabolism > Lipid metabolism

Mycolic acids are alpha-alkyl, beta-hydroxy long-chain fatty acids, which are essential components of the cell walls of mycobacteria and related bacteria such as Nocardia and Rhodococcus. The structures of mycolic acids are composed of a meromycolic chain and an alpha-branch. Functional groups and carbon chain lengths vary depending on the genus, species and strain levels of bacteria. Corynebacteria also synthesize mycolic acids, called corynomycolic acids, which are shorter and less modified than mycobacterial mycolic acids. In mycobacteria, the biosynthetic pathway starts with de novo synthesis and elongation of fatty acids by FAS I and FAS II, respectively. FAS II products undergo further elongation, desaturation and modification to produce meromycolic acids, while carboxylation of very-long-chain acyl-CoA further elongated by FAS I yields carboxyacyl-CoA (alpha-branch). Mycolic beta-ketoester formed by condensation of the activated meromycolic chain and the carboxylated acyl chain, upon reduction, leads to the mature mycolate, TMM (trehalose monomycolate). Mycolyltransferase (Ag85) then catalyzes the transfer of a mycolate from TMM to the cell wall arabinogalactan and to other TMMs to form mAGP and TDM (trehalose dimycolate), respectively.
